A KEGG organism pathway
Organism: Lates calcarifer (barramundi perch) (Eukaryotes > Animals > Fishes > other Teleostei)
Derived from the reference map by orthology, which does not show that the pathway is active here.

Reactions:
3-Methyl-2-oxobutanoic acid => L-Valine. L-Valine + 2-Oxoglutarate <=> 3-Methyl-2-oxobutanoic acid + L-Glutamate (R01214, EC 2.6.1.42). Catalysed by branched-chain amino acid aminotransferase: 108880595, bcat1 (108899815).
(S)-3-Methyl-2-oxopentanoic acid => L-Isoleucine. L-Isoleucine + 2-Oxoglutarate <=> (S)-3-Methyl-2-oxopentanoic acid + L-Glutamate (R02199, EC 2.6.1.42). Catalysed by branched-chain amino acid aminotransferase: 108880595, bcat1.
L-Threonine => 2-Oxobutanoate. L-Threonine <=> 2-Oxobutanoate + Ammonia (R00996, EC 4.3.1.19). Catalysed by threonine dehydratase: 108885143; L-serine/L-threonine ammonia-lyase: 108878063, sdsl (108898024).
L-Leucine <=> 4-Methyl-2-oxopentanoate. L-Leucine + 2-Oxoglutarate <=> 4-Methyl-2-oxopentanoate + L-Glutamate (R01090, EC 2.6.1.42). Catalysed by branched-chain amino acid aminotransferase: 108880595, bcat1.

This pathway is Valine, leucine and isoleucine biosynthesis - Lates calcarifer (barramundi perch).
KEGG pathway lcf00290
Class: Metabolism > Amino acid metabolism
